A KEGG organism pathway
Organism: Salinirubellus salinus (Prokaryotes > Archaea > Methanobacteriota > Salinirubellus)
Projected from a reference pathway through KEGG orthologs, so not all of it need apply to this organism.

Reaction sequence 1:
1. Propanoyl-CoA => (S)-Methylmalonyl-CoA. ATP + Propanoyl-CoA + HCO3- <=> ADP + Orthophosphate + (S)-Methylmalonyl-CoA (R01859, EC 6.4.1.3). Catalysed by acetyl-CoA/propionyl-CoA/long-chain acyl-CoA carboxylase, biotin carboxylase, biotin carboxyl carrier protein: N0B31_07360; acetyl-CoA/propionyl-CoA carboxylase carboxyl transferase subunit: N0B31_05285, N0B31_07370; acetyl-CoA/propionyl-CoA carboxylase, PccX subunit: N0B31_05290, N0B31_07365.
2. (S)-Methylmalonyl-CoA <=> (R)-Methylmalonyl-CoA. (R)-Methylmalonyl-CoA <=> (S)-Methylmalonyl-CoA (R02765, EC 5.1.99.1). Catalysed by methylmalonyl-CoA/ethylmalonyl-CoA epimerase: mce (N0B31_04390).
3. (R)-Methylmalonyl-CoA <=> Succinyl-CoA (R00833, EC 5.4.99.2). Catalysed by methylmalonyl-CoA mutase, N-terminal domain: N0B31_03230, N0B31_04385; methylmalonyl-CoA mutase, C-terminal domain: N0B31_01865.

Further reactions:
  3-Oxopropanoate => Acetyl-CoA. 3-Oxopropanoate + CoA + NAD+ <=> Acetyl-CoA + CO2 + NADH + H+ (R00705, EC 1.2.1.18, 1.2.1.27). Catalysed by malonate-semialdehyde dehydrogenase (acetylating) / methylmalonate-semialdehyde dehydrogenase: mmsA (N0B31_03705).
  3-Oxopropanoate => Acetyl-CoA. 3-Oxopropanoate + CoA + NADP+ <=> Acetyl-CoA + CO2 + NADPH + H+ (R00706, EC 1.2.1.18). Catalysed by malonate-semialdehyde dehydrogenase (acetylating) / methylmalonate-semialdehyde dehydrogenase: mmsA.
  Oxaloacetate + Propanoyl-CoA <=> 2-Methylcitrate. 2-Methylcitrate + CoA <=> Propanoyl-CoA + Oxaloacetate + H2O (R00931, EC 2.3.3.5). Catalysed by 2-methylcitrate synthase: N0B31_18770.
  (Z)-But-2-ene-1,2,3-tricarboxylate <=> (2S,3R)-3-Hydroxybutane-1,2,3-tricarboxylate. (2S,3R)-3-Hydroxybutane-1,2,3-tricarboxylate <=> (Z)-But-2-ene-1,2,3-tricarboxylate + H2O (R04425, EC 4.2.1.99). Catalysed by aconitate hydratase A / 2-methylisocitrate dehydratase: acnA (N0B31_13195), N0B31_17450.
  (2S,3R)-3-Hydroxybutane-1,2,3-tricarboxylate <=> Succinate. (2S,3R)-3-Hydroxybutane-1,2,3-tricarboxylate <=> Pyruvate + Succinate (R00409, EC 4.1.3.30). Catalysed by isocitrate/methylisocitrate lyase: aceA (N0B31_10630); methylisocitrate lyase: N0B31_20530.
  Propanoyl-CoA <=> Propionyladenylate. Propionyladenylate + CoA <=> AMP + Propanoyl-CoA (R00926, EC 6.2.1.1). Catalysed by acetyl-CoA synthetase: N0B31_02165, acs (N0B31_03205), N0B31_03215, N0B31_07030, N0B31_13990, N0B31_15205, N0B31_15520, N0B31_16065, N0B31_20330.
  Propionyladenylate <=> Propanoate. ATP + Propanoate <=> Diphosphate + Propionyladenylate (R01354, EC 6.2.1.1). Catalysed by acetyl-CoA synthetase: N0B31_02165, acs, N0B31_03215, N0B31_07030, N0B31_13990, N0B31_15205, N0B31_15520, N0B31_16065, N0B31_20330.
  Propanoate <=> Propanoyl-CoA. ATP + Propanoate + CoA <=> ADP + Orthophosphate + Propanoyl-CoA (R00920, EC 6.2.1.13). Catalysed by acetate---CoA ligase (ADP-forming): N0B31_05350.
  Propanoyl-CoA => 2-Oxobutanoate. 2 Oxidized ferredoxin + 2-Oxobutanoate + CoA <=> 2 Reduced ferredoxin + Propanoyl-CoA + CO2 + 2 H+ (R01199, EC 1.2.7.1). Catalysed by pyruvate ferredoxin oxidoreductase alpha subunit: N0B31_10125, N0B31_14795; pyruvate ferredoxin oxidoreductase beta subunit: N0B31_10130, N0B31_14800.
  Enzyme N6-(dihydrolipoyl)lysine => Enzyme N6-(lipoyl)lysine. Enzyme N6-(dihydrolipoyl)lysine + NAD+ <=> Enzyme N6-(lipoyl)lysine + NADH + H+ (R07618, EC 1.8.1.4). Catalysed by dihydrolipoyl dehydrogenase: lpdA (N0B31_15595).
  beta-Alanine <=> 3-Oxopropanoate. beta-Alanine + 2-Oxoglutarate <=> 3-Oxopropanoate + L-Glutamate (R00908, EC 2.6.1.19). Catalysed by 4-aminobutyrate aminotransferase: N0B31_08535, N0B31_14640.
  Acetyl-CoA => Malonyl-CoA. ATP + Acetyl-CoA + HCO3- <=> ADP + Orthophosphate + Malonyl-CoA (R00742, EC 6.4.1.2). Catalysed by acetyl-CoA/propionyl-CoA/long-chain acyl-CoA carboxylase, biotin carboxylase, biotin carboxyl carrier protein: N0B31_07360; acetyl-CoA/propionyl-CoA carboxylase carboxyl transferase subunit: N0B31_05285, N0B31_07370; acetyl-CoA/propionyl-CoA carboxylase, PccX subunit: N0B31_05290, N0B31_07365.
  (S)-Methylmalonate semialdehyde => Propanoyl-CoA. (S)-Methylmalonate semialdehyde + CoA + NAD+ <=> Propanoyl-CoA + CO2 + NADH + H+ (R00935, EC 1.2.1.27). Catalysed by malonate-semialdehyde dehydrogenase (acetylating) / methylmalonate-semialdehyde dehydrogenase: mmsA.
  Succinate <=> Succinyl-CoA. ATP + Succinate + CoA <=> ADP + Orthophosphate + Succinyl-CoA (R00405, EC 6.2.1.5). Catalysed by succinyl-CoA synthetase alpha subunit: sucD (N0B31_07395); succinyl-CoA synthetase beta subunit: sucC (N0B31_07390).

Compounds on the reference map, across all species:
Acetyl-CoA; Oxaloacetate; Succinate; Thiamin diphosphate; Malonyl-CoA; Succinyl-CoA; beta-Alanine; Propanoyl-CoA; 2-Oxobutanoate; Glycerone phosphate; Propanoate; (S)-Lactate; 3-Oxopropanoate; (S)-Lactaldehyde; Propanal; Acrylic acid; Methylglyoxal; Propane-1,2-diol; (S)-Methylmalonyl-CoA; Propynoate; Lactoyl-CoA; Propenoyl-CoA; 3-Hydroxypropanoate; (R)-Methylmalonyl-CoA; Methylmalonate; 2-Methylcitrate; beta-Alanyl-CoA; Propanoyl phosphate; (Z)-But-2-ene-1,2,3-tricarboxylate; (2S,3R)-3-Hydroxybutane-1,2,3-tricarboxylate; Hydroxyacetone; 3-Hydroxypropionyl-CoA; Propane-1-ol; Propionyladenylate; 2-Hydroxybutanoic acid; 3-Oxopropionyl-CoA; (S)-Methylmalonate semialdehyde; Enzyme N6-(lipoyl)lysine; Enzyme N6-(dihydrolipoyl)lysine; 2-(alpha-Hydroxypropyl)thiamine diphosphate; Enzyme N6-(S-propyldihydrolipoyl)lysine; 2-Methyl-trans-aconitate

Name of this pathway: Propanoate metabolism - Salinirubellus salinus
KEGG pathway ssai00640
Class: Metabolism > Carbohydrate metabolism

Modules complete in this genome:
  Propanoyl-CoA metabolism, propanoyl-CoA => succinyl-CoA (M00741)

Related pathways:
  Glycolysis / Gluconeogenesis; Citrate cycle (TCA cycle); Glycine, serine and threonine metabolism; Cysteine and methionine metabolism; Valine, leucine and isoleucine degradation; beta-Alanine metabolism; Pyruvate metabolism; C5-Branched dibasic acid metabolism; Pantothenate and CoA biosynthesis
